Ether lipid metabolism - Moraxella haemolytica
KEGG pathway mhac00565
Organism: Moraxella haemolytica (Prokaryotes > Bacteria > other Gammaproteobacteria > Moraxella)
Projected from a reference pathway through KEGG orthologs, so not all of it need apply to this organism.
Class: Metabolism > Lipid metabolism

Genes:
* LU276_07285: phospholipase
